Pathway: alpha-Linolenic acid metabolism - Crocodylus porosus (Australian saltwater crocodile)
KEGG pathway cpoo00592
Organism: Crocodylus porosus (Australian saltwater crocodile) (Eukaryotes > Animals > Reptiles > Crocodylia)
Derived from the reference map by orthology, which does not show that the pathway is active here.
Class: Metabolism > Lipid metabolism

## Reactions
OPC8-CoA => trans-2-Enoyl-OPC8-CoA. OPC8-CoA + FAD <=> trans-2-Enoyl-OPC8-CoA + FADH2 (R07888, EC 1.3.3.6). Catalysed by acyl-CoA oxidase: ACOX1 (109315088), ACOX3 (109322284).
3-Oxo-OPC8-CoA => OPC6-CoA. OPC6-CoA + Acetyl-CoA <=> CoA + 3-Oxo-OPC8-CoA (R07891, EC 2.3.1.16). Catalysed by acetyl-CoA acyltransferase 1: ACAA1 (109306579).
OPC6-CoA => trans-2-Enoyl-OPC6-CoA. OPC6-CoA + FAD <=> trans-2-Enoyl-OPC6-CoA + FADH2 (R07892, EC 1.3.3.6). Catalysed by acyl-CoA oxidase: ACOX1, ACOX3.
3-Oxo-OPC6-CoA => OPC4-CoA. OPC4-CoA + Acetyl-CoA <=> CoA + 3-Oxo-OPC6-CoA (R07895, EC 2.3.1.16). Catalysed by acetyl-CoA acyltransferase 1: ACAA1.
OPC4-CoA => trans-2-Enoyl-OPC4-CoA. OPC4-CoA + FAD <=> trans-2-Enoyl-OPC4-CoA + FADH2 (R07896, EC 1.3.3.6). Catalysed by acyl-CoA oxidase: ACOX1, ACOX3.
3-Oxo-OPC4-CoA => (+)-7-Isojasmonic acid CoA. (+)-7-Isojasmonic acid CoA + Acetyl-CoA <=> CoA + 3-Oxo-OPC4-CoA (R07899, EC 2.3.1.16). Catalysed by acetyl-CoA acyltransferase 1: ACAA1.
(9Z,12Z,15Z)-Octadecatrienoic acid => Stearidonic acid. (9Z,12Z,15Z)-Octadecatrienoic acid + Reduced acceptor + Oxygen <=> Stearidonic acid + Acceptor + 2 H2O (R07861, EC 1.14.19.-). Catalysed by acyl-CoA 6-desaturase (Delta-6 desaturase): 109318131.
Phosphatidylcholine => (9Z,12Z,15Z)-Octadecatrienoic acid. Phosphatidylcholine + H2O <=> 1-Acyl-sn-glycero-3-phosphocholine + (9Z,12Z,15Z)-Octadecatrienoic acid (R07859, EC 3.1.1.4). Catalysed by secretory phospholipase A2: 109314367, 109314368, 109314369, 109314419, PLA2G12A (109309394), 109310773, PLA2G12B (109312508), PLA2G1B (109312880), 109319321, PLA2G10 (109313546); phospholipase B1, membrane-associated: PLB1 (109319076); cytosolic phospholipase A2: 109320783, 109320784, 109320785, 109320786, 109321068, 109321069, 109321579, PLA2G4F (109321613), 109321619, 109321622, 109321647, PLA2G4A (109307217); calcium-independent phospholipase A2: PLA2G6 (109315942); HRAS-like suppressor 3: 109316012.
Phosphatidylcholine => (9Z,12Z,15Z)-Octadecatrienoic acid. Phosphatidylcholine + H2O <=> 2-Acyl-sn-glycero-3-phosphocholine + (9Z,12Z,15Z)-Octadecatrienoic acid (R07860, EC 3.1.1.32). Catalysed by HRAS-like suppressor 3: 109316012.
